Menaquinone biosynthesis in Flavobacterium urocaniciphilum

Class: Quinol/quinone metabolism. Proteins placed by automatic annotation (unreviewed entries).

Sub-pathway: menaquinol from 1,4-dihydroxy-2-naphthoate
Step 1 of 2: 1,4-dihydroxy-2-naphthoate polyprenyltransferase (EC 2.5.1.74). Genes: menA (SAMN05444005_101127, A0A1H8YSJ6)
  an all-trans-polyprenyl diphosphate + 1,4-dihydroxy-2-naphthoate + H(+) = a 2-demethylmenaquinol + CO2 + diphosphate [RHEA:26478]
Step 2 of 2: demethylmenaquinone methyltransferase (EC 2.1.1.163). Genes: menG (SAMN05444005_104170, A0A1H9CEB5)
  a 2-demethylmenaquinol + S-adenosyl-L-methionine = a menaquinol + S-adenosyl-L-homocysteine + H(+) [RHEA:42640]

Not placed at a step:
Member: 2-succinyl-5-enolpyruvyl-6-hydroxy-3-cyclohexene-1-carboxylic-acid synthase (EC 2.2.1.9). Genes: menD (SAMN05444005_102527, A0A1H9B6V0)
  isochorismate + 2-oxoglutarate + H(+) = 5-enolpyruvoyl-6-hydroxy-2-succinyl-cyclohex-3-ene-1-carboxylate + CO2 [RHEA:25593]
Member: 1,4-dihydroxy-2-naphthoyl-CoA synthase (EC 4.1.3.36). Genes: menB (SAMN05444005_101124, A0A1H8YSB3)
  2-succinylbenzoyl-CoA + H(+) = 1,4-dihydroxy-2-naphthoyl-CoA + H2O [RHEA:26562]
